# Caprolactam degradation - Serratia rhizosphaerae
KEGG pathway srhz00930
Organism: Serratia rhizosphaerae (Prokaryotes > Bacteria > Enterobacteria > Serratia)
Derived from the reference map by orthology, which does not show that the pathway is active here.
Class: Metabolism > Xenobiotics biodegradation and metabolism

## Reactions
  5-Carboxy-2-pentenoyl-CoA => (3S)-3-Hydroxyadipyl-CoA. 5-Carboxy-2-pentenoyl-CoA + H2O <=> (3S)-3-Hydroxyadipyl-CoA (R06942, EC 4.2.1.17). Catalysed by enoyl-CoA hydratase: FO014_18895; 3-hydroxyacyl-CoA dehydrogenase / enoyl-CoA hydratase / 3-hydroxybutyryl-CoA epimerase: fadJ (FO014_17520); 3-hydroxyacyl-CoA dehydrogenase / enoyl-CoA hydratase / 3-hydroxybutyryl-CoA epimerase / enoyl-CoA isomerase: fadB (FO014_08715).
  (3S)-3-Hydroxyadipyl-CoA => 3-Oxoadipyl-CoA. (3S)-3-Hydroxyadipyl-CoA + NAD+ <=> 3-Oxoadipyl-CoA + NADH + H+ (R06941, EC 1.1.1.35). Catalysed by 3-hydroxyacyl-CoA dehydrogenase / enoyl-CoA hydratase / 3-hydroxybutyryl-CoA epimerase: fadJ; 3-hydroxyacyl-CoA dehydrogenase / enoyl-CoA hydratase / 3-hydroxybutyryl-CoA epimerase / enoyl-CoA isomerase: fadB.
